One subsystem of EMBL GEMs Actinomadura meyerae DSM 44715, a genome-scale metabolic model of Actinomadura meyerae DSM 44715: 3 reactions and 8 genes.
The model file names no subsystems; reactions are grouped by the subsystem or pathway that their identifiers have in BiGG, VMH, KEGG or MetaCyc, so a group may be only a fragment of its pathway.

1. Acyl-CoA dehydrogenase (butanoyl-CoA), EC 1.3.99.2
   Crotonoyl-CoA + H+ + NADH → Butanoyl-CoA + NAD+  (cytosol)
   Genes: WP_089328255.1 or WP_089328469.1 or WP_089329589.1

2. Acyl-CoA dehydrogenase (hexanoyl-CoA), EC 1.3.1.44
   H+ + Trans-Hex-2-enoyl-CoA + NADH → Hexanoyl-CoA (n-C6:0CoA) + NAD+  (cytosol)
   Genes: WP_089328255.1

3. Fatty acid  CoA ligase  tetradecanoate
   ATP + CoA + Tetradecanoate (n-C14:0) → AMP + Diphosphate + Tetradecanoyl-CoA (n-C14:0CoA)  (cytosol)
   Genes: WP_089325795.1 or WP_089327487.1 or WP_089328401.1 or WP_089330453.1 or WP_089330752.1

Subsystem: Fatty Acid Degradation